# Viral life cycle - HIV-1 - Kwoniella europaea
KEGG pathway ker03250
Organism: Kwoniella europaea (Eukaryotes > Fungi > Basidiomycetes > Tremellomycetes)
Derived from the reference map by orthology, which does not show that the pathway is active here.
Class: Genetic Information Processing > Information processing in viruses

Interactions and regulation (reference wiring, genes placed by orthology)
- Key: -> activation, -| inhibition, => induced expression, =| repressed expression, --- binding, -+- dissociation, ..> indirect effect, -/- lost interaction, ... state change.
- V865_000592 --- V865_007600
- V865_002674 --- V865_000236

Genes
- V865_007519 (91106320): (RefSeq) uncharacterized protein [K09578; EC 5.2.1.8]
- V865_006502 (91105303): (RefSeq) uncharacterized protein [K11648]
- V865_003202 (91102006): (RefSeq) uncharacterized protein [K15436]
- V865_001099 (91099903): (RefSeq) uncharacterized protein [K06062; EC 2.3.1.48]
- V865_001585 (91100389): (RefSeq) transcription elongation factor SPT4 [K15171]
- V865_005374 (91104175): (RefSeq) transcription elongation factor SPT5 [K15172]
- V865_000236 (91099040): (RefSeq) uncharacterized protein [K14290]
- V865_002674 (91101478): (RefSeq) GTP-binding nuclear protein GSP1/Ran [K07936]
- V865_000592 (91099396): (RefSeq) uncharacterized protein [K12182]
- V865_007600 (91106401): (RefSeq) uncharacterized protein [K12183]
- V865_003072 (91101876): (RefSeq) uncharacterized protein [K12195]
- V865_003826 (91102628): (RefSeq) vacuolar-sorting protein SNF7 [K12194]
- V865_000068 (91098872): (RefSeq) pH-response regulator protein PalA/RIM20 [K12200]
- V865_001229 (91100033): (RefSeq) uncharacterized protein [K12196]
